AGORA2 Brevibacillus brevis FJAT 0809 GLX: genome-scale metabolic model of Brevibacillus brevis FJAT 0809 GLX (version 2.01)
AGORA2 reconstructs the metabolism of human-associated microbes: drafts from KBase/ModelSEED refined with the DEMETER pipeline (Heinken et al. 2023, PMID 36658342).

The model has 1944 reactions, 1781 metabolites and 1848 genes. Metabolites by compartment: cytosol 1608, extracellular space 173.

Subsystems (reactions, genes):
- Glycerophospholipid metabolism: 193, 80
- Exchange/demand reaction: 190, 127
- Transport, extracellular: 189, 235
- Fatty acid synthesis: 147, 65
- Nucleotide interconversion: 74, 76
- Valine, leucine, and isoleucine metabolism: 44, 62
- Cell wall biosynthesis: 42, 46
- Arginine and proline metabolism: 41, 80
- Xenobiotics metabolism: 41, 50
- Methionine and cysteine metabolism: 36, 62
- Glycolysis/gluconeogenesis: 34, 67
- Ubiquinone and other terpenoid-quinone biosynthesis: 30, 12
- Vitamin B12 metabolism: 29, 31
- Folate metabolism: 28, 51
- Glycine, serine, alanine, and threonine metabolism: 27, 51
- Pyrimidine catabolism: 24, 40
- Pentose phosphate pathway: 24, 30
- Citric acid cycle: 23, 25
- Pyrimidine synthesis: 23, 20
- Pyruvate metabolism: 22, 55
- Fatty acid oxidation: 22, 42
- Fructose and mannose metabolism: 21, 39
- Aminosugar metabolism: 21, 42
- Phenylalanine metabolism: 21, 40
- Biotin metabolism: 20, 22
- Tryptophan metabolism: 20, 44
- Reactions with no subsystem: 20, 54
- Histone phosphorylation: 20, 6
- Peptide metabolism: 19, 9
- Purine catabolism: 18, 29
- Glyoxylate and dicarboxylate metabolism: 18, 40
- Miscellaneous: 17, 40
- Glutamate metabolism: 17, 24
- Flavonoid, isoflavonoid, and polyphenol metabolism: 17, 19
- NAD metabolism: 17, 30
- Histidine metabolism: 17, 46
- Lysine metabolism: 16, 30
- Propanoate metabolism: 16, 44
- Thiamine metabolism: 16, 28
- Terpenoid backbone biosynthesis: 16, 14
- Alanine and aspartate metabolism: 15, 35
- Pentose and glucuronate interconversions: 13, 24
- CoA synthesis: 12, 12
- Tyrosine metabolism: 12, 62
- Vitamin B2 metabolism: 12, 18
- Butanoate metabolism: 11, 25
- Purine synthesis: 11, 12
- Starch and sucrose metabolism: 10, 12
- Urea cycle: 10, 20
- Heme synthesis: 10, 13
- Vitamin B6 metabolism: 9, 15
- Glutathione metabolism: 9, 20
- Sulfur metabolism: 9, 40
- Beta-alanine metabolism: 8, 36
- Galactose metabolism: 8, 14
- Aminobenzoate degradation: 7, 15
- Drug metabolism: 7, 13
- Tetrahydrobiopterin metabolism: 6, 7
- Nucleotide sugar metabolism: 6, 14
- Inositol phosphate metabolism: 6, 8
- Ascorbate and aldarate metabolism: 5, 7
- Methane metabolism: 5, 4
- Cholesterol metabolism: 5, 6
- Squalene and cholesterol synthesis: 5, 7
- Nitrogen metabolism: 5, 4
- Unassigned: 5, 4
- Plant polysaccharide degradation: 4, 3
- Nucleotide salvage pathway: 4, 6
- Phenylpropanoid biosynthesis: 4, 2
- O-glycan degradation: 4, 1
- Selenoamino acid metabolism: 4, 10
- Zeatin biosynthesis: 3, 3
- Steroid metabolism: 3, 6
- N-glycan degradation: 3, 2
- Sphingolipid metabolism: 3, 5
- Benzoate degradation: 3, 5
- Bile acid metabolism: 3, 18
- Geraniol degradation: 3, 8
- Lipopolysaccharide biosynthesis: 3, 5
- Fatty acid biosynthesis: 3, 4
- Naphthalene degradation: 3, 7
- ROS detoxification: 3, 14
- D-Arginine and D-ornithine metabolism: 2, 1
- Toluene degradation: 2, 5
- Atrazine degradation: 2, 6
- Oxidative phosphorylation: 2, 6
- Others: 2, 5
- tRNA Charging: 2, 3
- Xylene degradation: 2, 1
- Biosynthesis of siderophore group nonribosomal peptides: 2, 6
- Taurine and hypotaurine metabolism: 2, 6
- Limonene and pinene degradation: 2, 2
- Vitamin A metabolism: 2, 7
- Isoquinoline alkaloid biosynthesis: 2, 3
- Carbon fixation pathways in prokaryotes: 1, 13
- Glycine, serine and threonine metabolism: 1, 2
- Phosphonate and phosphinate metabolism: 1, 1
- C5-branched dibasic acid metabolism: 1, 2
- Nicotine degradation: 1, 1
- Heparan sulfate degradation: 1, 1
- Glycosphingolipid metabolism: 1, 1
- Arachidonic acid metabolism: 1, 1
- Primary amine metabolism: 1, 3
- Oxalate metabolism: 1, 1
- Cyanoamino acid metabolism: 1, 5
- Aminophosphonate metabolism: 1, 2
- Lipoate metabolism: 1, 2
- Carbon fixation in photosynthetic organisms: 1, 3
- CoA catabolism: 1, 1
- Bile acid synthesis: 1, 6